FAD biosynthesis in Rickettsiella grylli

Class: Cofactor biosynthesis. Proteins placed by automatic annotation (unreviewed entries).

Sub-pathway: FAD from FMN
Step 1 of 1: FAD synthase (EC 2.7.7.2); riboflavin kinase (EC 2.7.1.26). Genes: ribF (RICGR_1282, A8PPE9)
  FMN + ATP + H(+) = FAD + diphosphate [RHEA:17237]
  riboflavin + ATP = FMN + ADP + H(+) [RHEA:14357]
